L-serine biosynthesis in Neobacillus massiliamazoniensis

Class: Amino-acid biosynthesis. Proteins placed by automatic annotation (unreviewed entries).

Sub-pathway: L-serine from 3-phospho-D-glycerate
Step 1 of 3: phosphoglycerate dehydrogenase (EC 1.1.1.95); 2-oxoglutarate reductase (EC 1.1.1.399). Genes: BN000_01632 (A0A0U1NUI7)
  (2R)-3-phosphoglycerate + NAD(+) = 3-phosphooxypyruvate + NADH + H(+) [RHEA:12641]
  (R)-2-hydroxyglutarate + NAD(+) = 2-oxoglutarate + NADH + H(+) [RHEA:49612]
Step 2 of 3: phosphoserine transaminase (EC 2.6.1.52). Genes: serC (BN000_00686, A0A0U1NSU8)
  O-phospho-L-serine + 2-oxoglutarate = 3-phosphooxypyruvate + L-glutamate [RHEA:14329]
  4-(phosphooxy)-L-threonine + 2-oxoglutarate = (R)-3-hydroxy-2-oxo-4-phosphooxybutanoate + L-glutamate [RHEA:16573]
